Amino sugar and nucleotide sugar metabolism - Cupriavidus gilardii
KEGG pathway cgd00520
Organism: Cupriavidus gilardii (Prokaryotes > Bacteria > Betaproteobacteria > Cupriavidus)
Projected from a reference pathway through KEGG orthologs, so not all of it need apply to this organism.
Class: Metabolism > Glycan biosynthesis and metabolism

## UDP-MurNAc biosynthesis, Fru-6P => UDP-MurNAc (module M00995, complete in this genome)
(1) D-Fructose 6-phosphate => D-Glucosamine 6-phosphate. L-Glutamine + D-Fructose 6-phosphate <=> L-Glutamate + D-Glucosamine 6-phosphate (R00768, EC 2.6.1.16). Catalysed by glutamine---fructose-6-phosphate transaminase (isomerizing): glmS (CR3_0171).
(2) D-Glucosamine 6-phosphate <=> alpha-D-Glucosamine 1-phosphate. alpha-D-Glucosamine 1-phosphate <=> D-Glucosamine 6-phosphate (R02060, EC 5.4.2.10). Catalysed by phosphoglucosamine mutase: glmM (CR3_1759).
(3) alpha-D-Glucosamine 1-phosphate => N-Acetyl-alpha-D-glucosamine 1-phosphate. Acetyl-CoA + alpha-D-Glucosamine 1-phosphate <=> CoA + N-Acetyl-alpha-D-glucosamine 1-phosphate (R05332, EC 2.3.1.157). Catalysed by bifunctional UDP-N-acetylglucosamine pyrophosphorylase / glucosamine-1-phosphate N-acetyltransferase: glmU (CR3_0170).
(4) N-Acetyl-alpha-D-glucosamine 1-phosphate => UDP-N-acetyl-alpha-D-glucosamine. UTP + N-Acetyl-alpha-D-glucosamine 1-phosphate <=> Diphosphate + UDP-N-acetyl-alpha-D-glucosamine (R00416, EC 2.7.7.23). Catalysed by bifunctional UDP-N-acetylglucosamine pyrophosphorylase / glucosamine-1-phosphate N-acetyltransferase: glmU.
(5) UDP-N-acetyl-alpha-D-glucosamine => UDP-N-acetyl-3-(1-carboxyvinyl)-D-glucosamine. Phosphoenolpyruvate + UDP-N-acetyl-alpha-D-glucosamine <=> UDP-N-acetyl-3-(1-carboxyvinyl)-D-glucosamine + Orthophosphate (R00660, EC 2.5.1.7). Catalysed by UDP-N-acetylglucosamine 1-carboxyvinyltransferase: murA (CR3_2527), murA (CR3_3973).
(6) UDP-N-acetyl-3-(1-carboxyvinyl)-D-glucosamine => UDP-N-acetylmuramate. UDP-N-acetylmuramate + NAD+ <=> UDP-N-acetyl-3-(1-carboxyvinyl)-D-glucosamine + NADH + H+ (R03191, EC 1.3.1.98). Catalysed by UDP-N-acetylmuramate dehydrogenase: murB (CR3_2250). Alternatively: UDP-N-acetylmuramate + NADP+ <=> UDP-N-acetyl-3-(1-carboxyvinyl)-D-glucosamine + NADPH + H+ (R03192, EC 1.3.1.98). Catalysed by UDP-N-acetylmuramate dehydrogenase: murB.

## UDP-MurNAc biosynthesis, anhMurNAc => UDP-MurNAc (module M00996, complete in this genome)
(1) 1,6-Anhydro-N-acetyl-beta-muramate => N-Acetylmuramic acid 6-phosphate. ATP + 1,6-Anhydro-N-acetyl-beta-muramate + H2O <=> ADP + N-Acetylmuramic acid 6-phosphate (R12755, EC 2.7.1.170). Catalysed by anhydro-N-acetylmuramic acid kinase: anmK (CR3_0406).
(2) N-Acetylmuramic acid 6-phosphate => N-Acetylmuramate. N-Acetylmuramic acid 6-phosphate + H2O <=> N-Acetylmuramate + Orthophosphate (R11785, EC 3.1.3.105). Catalysed by N-acetyl-D-muramate 6-phosphate phosphatase: CR3_0684.
(3) N-Acetylmuramate => N-Acetylmuramic acid alpha-1-phosphate. N-Acetylmuramate + ATP <=> N-Acetylmuramic acid alpha-1-phosphate + ADP (R11024, EC 2.7.1.221). Catalysed by N-acetylmuramate 1-kinase: CR3_2159.
(4) N-Acetylmuramic acid alpha-1-phosphate => UDP-N-acetylmuramate. N-Acetylmuramic acid alpha-1-phosphate + UTP <=> UDP-N-acetylmuramate + Diphosphate (R11025, EC 2.7.7.99). Catalysed by N-acetyl-alpha-D-muramate 1-phosphate uridylyltransferase: CR3_2162.

## GDP-Man biosynthesis, Fru-6P => GDP-Man (module M01000, complete in this genome)
(1) D-Fructose 6-phosphate <=> D-Mannose 6-phosphate. D-Mannose 6-phosphate <=> D-Fructose 6-phosphate (R00772, EC 5.3.1.8). Catalysed by mannose-1-phosphate guanylyltransferase / mannose-6-phosphate isomerase: rfbA (CR3_2973), manC (CR3_0493).
(2) D-Mannose 6-phosphate <=> D-Mannose 1-phosphate (R01818, EC 5.4.2.8). Catalysed by phosphomannomutase / phosphoglucomutase: pmm-pgm (CR3_0520).
(3) D-Mannose 1-phosphate <=> GDP-mannose. GTP + D-Mannose 1-phosphate <=> Diphosphate + GDP-mannose (R00885, EC 2.7.7.13). Catalysed by mannose-1-phosphate guanylyltransferase / mannose-6-phosphate isomerase: rfbA, manC.

## UDP-Glc biosynthesis, Glc => UDP-Glc (module M00549, partly present)
(1) alpha-D-Glucose => alpha-D-Glucose 6-phosphate. Reaction R01786 or R02189. No gene is listed for this step.
(2) alpha-D-Glucose 6-phosphate <=> D-Glucose 1-phosphate. D-Glucose 1-phosphate <=> alpha-D-Glucose 6-phosphate (R00959, EC 5.4.2.2). Catalysed by phosphomannomutase / phosphoglucomutase: pmm-pgm.
(3) D-Glucose 1-phosphate <=> UDP-glucose. UTP + D-Glucose 1-phosphate <=> Diphosphate + UDP-glucose (R00289, EC 2.7.7.9). Catalysed by UTP--glucose-1-phosphate uridylyltransferase: CR3_1980.

## UDP-Xyl/L-Ara biosynthesis, UDP-Glc => UDP-Xyl => UDP-L-Ala (module M00997, partly present)
(1) UDP-glucose => UDP-glucuronate. UDP-glucose + H2O + 2 NAD+ <=> UDP-glucuronate + 2 NADH + 2 H+ (R00286, EC 1.1.1.22). Catalysed by UDPglucose 6-dehydrogenase: ugd (CR3_0700).
(2) UDP-glucuronate => UDP-D-xylose. UDP-glucuronate <=> UDP-D-xylose + CO2 (R01384, EC 4.1.1.35). Catalysed by UDP-glucuronate decarboxylase: rffG (CR3_3423).
(3) UDP-D-xylose <=> UDP-L-arabinose. Reaction R01473. No gene is listed for this step.

## Further reactions
* UDP-glucose <=> UDP-alpha-D-galactose (R00291, EC 5.1.3.2). Catalysed by UDP-glucose 4-epimerase: galE (CR3_4440), galE (CR3_2962).
* UDP-N-acetyl-alpha-D-glucosamine <=> UDP-N-acetyl-D-mannosamine (R00420, EC 5.1.3.14). Catalysed by UDP-N-acetylglucosamine 2-epimerase (non-hydrolysing): wecB (CR3_0498).
* N-Acetyl-D-glucosamine => N-Acetyl-alpha-D-glucosamine 1-phosphate. N-Acetyl-D-glucosamine + ATP <=> N-Acetyl-alpha-D-glucosamine 1-phosphate + ADP (R08968, EC 2.7.1.162, 2.7.1.-). Catalysed by N-acetylmuramate 1-kinase: CR3_2159.
* Chitobiose => N-Acetyl-D-glucosamine. Chitobiose + H2O <=> 2 N-Acetyl-D-glucosamine (R00022, EC 3.2.1.52). Catalysed by beta-N-acetylhexosaminidase: nagZ (CR3_1845).
* alpha-D-Glucose 6-phosphate <=> beta-D-Fructose 6-phosphate (R02740, EC 5.3.1.9). Catalysed by glucose-6-phosphate isomerase: CR3_1525.
* alpha-D-Glucose 6-phosphate <=> D-Fructose 6-phosphate (R13199, EC 5.3.1.9). Catalysed by glucose-6-phosphate isomerase: CR3_1525.
* D-Mannose => D-Mannose 6-phosphate. Protein N(pi)-phospho-L-histidine + D-Mannose <=> Protein histidine + D-Mannose 6-phosphate (R02630, EC 2.7.1.191). Catalysed by mannose PTS system EIIA component: CR3_0244.
* GDP-L-fucose <=> GDP-4-dehydro-6-deoxy-D-mannose. GDP-L-fucose + NADP+ <=> GDP-4-dehydro-6-deoxy-D-mannose + NADPH + H+ (R05692, EC 1.1.1.271). Catalysed by GDP-L-fucose synthase: fcl (CR3_2967).

## Other genes on the map
* gmd (CR3_2972): GDP-D-mannose dehydratase [K01711; EC 4.2.1.47]
* ddhD (CR3_3397): CDP-4-dehydro-6-deoxyglucose reductase [K00523; EC 1.17.1.1]
* ascD (CR3_2215): CDP-6-deoxy-delta-3,4-glucoseen reductase [K00523; EC 1.17.1.1]

## Modules complete in this genome
* UDP-GlcNAc biosynthesis, prokaryotes, Fru-6P => UDP-GlcNAc (M00909)
* UDP-MurNAc biosynthesis, Fru-6P => UDP-MurNAc (M00995)
* UDP-MurNAc biosynthesis, anhMurNAc => UDP-MurNAc (M00996)
* GDP-Man biosynthesis, Fru-6P => GDP-Man (M01000)
